Organism: Butyrivibrio hungatei. Proteins placed by automatic annotation (unreviewed entries).

Sub-pathway: XMP from IMP
Step 1 of 1: IMP dehydrogenase (EC 1.1.1.205). Genes: guaB (bhn_I2184, A0A1D9P3M1), guaB (SAMN02910451_02554, A0A1G5FTJ0)
  IMP + NAD(+) + H2O = XMP + NADH + H(+) [RHEA:11708]

Pathway: XMP biosynthesis via de novo pathway (purine metabolism) in Butyrivibrio hungatei.
